# Bacterial secretion system - Xanthomonas tesorieronis
KEGG pathway xts03070
Organism: Xanthomonas tesorieronis (Prokaryotes > Bacteria > other Gammaproteobacteria > Xanthomonas)
Genes are placed on KEGG's reference pathway by orthology. The organism may not use every step.
Only part of this genome's gene assignments is listed here.
Class: Environmental Information Processing > Membrane transport

Genes
* gspD (AB3X08_18365): general secretion pathway protein D [K02453]
* gspG (AB3X08_18405): general secretion pathway protein G [K02456]
* gspM (AB3X08_18375): general secretion pathway protein M [K02462]
* secA (AB3X08_18025): preprotein translocase subunit SecA [K03070; EC 7.4.2.8]
* secB (AB3X08_01350): preprotein translocase subunit SecB [K03071]
* secE (AB3X08_17260): preprotein translocase subunit SecE [K03073]
* secF (AB3X08_13630): preprotein translocase subunit SecF [K03074]
* secG (AB3X08_14080): preprotein translocase subunit SecG [K03075]
* secY (AB3X08_17095): preprotein translocase subunit SecY [K03076]
* ffh (AB3X08_15175): signal recognition particle subunit SRP54 [K03106; EC 3.6.5.4]
* ftsY (AB3X08_13875): fused signal recognition particle receptor [K03110]
* tatA (AB3X08_22340): sec-independent protein translocase protein TatA [K03116]
* tatB (AB3X08_22345): sec-independent protein translocase protein TatB [K03117]
* tatC (AB3X08_22350): sec-independent protein translocase protein TatC [K03118]
* virB11 (AB3X08_09075): type IV secretion system protein VirB11 [K03196; EC 7.4.2.8]
* yajC (AB3X08_13640): preprotein translocase subunit YajC [K03210]
* yidC (AB3X08_22535): YidC/Oxa1 family membrane protein insertase [K03217]
* tssM (AB3X08_21620): type VI secretion system protein ImpL [K11891]
* icmH (AB3X08_21625): type VI secretion system protein ImpK [K11892]
* tssI (AB3X08_21645): type VI secretion system secreted protein VgrG [K11904]
* tssH (AB3X08_21685): type VI secretion system protein VasG [K11907]
